L-isoleucine biosynthesis in Peptostreptococcus stomatis DSM 17678

Class: Amino-acid biosynthesis. Proteins placed by automatic annotation (unreviewed entries).

Sub-pathway: 2-oxobutanoate from L-threonine
Step 1 of 1: threonine ammonia-lyase (EC 4.3.1.19). Genes: ilvA (HMPREF0634_0827, E0E0X9)
  L-threonine = 2-oxobutanoate + NH4(+) [RHEA:22108]
